A KEGG organism pathway
Organism: Melampsora larici-populina (Eukaryotes > Fungi > Basidiomycetes > Pucciniomycetes)
Projected from a reference pathway through KEGG orthologs, so not all of it need apply to this organism.

## Reactions
(3S)-3-Hydroxyadipyl-CoA => 3-Oxoadipyl-CoA. (3S)-3-Hydroxyadipyl-CoA + NAD+ <=> 3-Oxoadipyl-CoA + NADH + H+ (R06941, EC 1.1.1.157). Catalysed by 3-hydroxybutyryl-CoA dehydrogenase: MELLADRAFT_49308.
Phenylpyruvate <=> L-Phenylalanine. L-Phenylalanine + 2-Oxoglutarate <=> Phenylpyruvate + L-Glutamate (R00694, EC 2.6.1.1, 2.6.1.9). Catalysed by histidinol-phosphate aminotransferase: MELLADRAFT_49575; aspartate aminotransferase, cytoplasmic: MELLADRAFT_42972; aspartate aminotransferase, mitochondrial: MELLADRAFT_42605.
L-Phenylalanine => trans-Cinnamate. L-Phenylalanine <=> trans-Cinnamate + Ammonia (R00697, EC 4.3.1.24). Catalysed by phenylalanine ammonia-lyase: MELLADRAFT_44072, MELLADRAFT_49604.
L-Phenylalanine => Phenethylamine. L-Phenylalanine <=> Phenethylamine + CO2 (R00699, EC 4.1.1.28). Catalysed by aromatic-L-amino-acid/L-tryptophan decarboxylase: MELLADRAFT_34269.
Phenethylamine <=> Phenylacetaldehyde. Phenethylamine + Oxygen + H2O <=> Phenylacetaldehyde + Ammonia + Hydrogen peroxide (R02613, EC 1.4.3.21). Catalysed by primary-amine oxidase: MELLADRAFT_37685.

## Compounds on the reference map, across all species
Pyruvate; Acetyl-CoA; Succinate; L-Phenylalanine; L-Tyrosine; Acetaldehyde; Succinyl-CoA; Fumarate; Phenylpyruvate; trans-Cinnamate; Benzoyl-CoA; Phenylacetyl-CoA; 2-Hydroxy-2,4-pentadienoate; Phenylacetaldehyde; 4-Hydroxyphenylacetate; 3-(2-Hydroxyphenyl)propanoate; trans-2-Hydroxycinnamate; alpha-Oxo-benzeneacetic acid; 3-Oxoadipyl-CoA; D-Phenylalanine; 2-Phenylacetamide; 2-Hydroxy-3-phenylpropenoate; N-Acetyl-L-phenylalanine; 4-Hydroxy-2-oxopentanoate; 3-(2,3-Dihydroxyphenyl)propanoate; Phenylacetylglutamine; 2-Hydroxy-6-oxonona-2,4-diene-1,9-dioate; Phenethylamine; 3-Hydroxyphenylacetate; Phenylacetylglycine; Phenyllactate; Phenylpropanoate; 2-Hydroxyphenylacetate; Phenylethyl alcohol; 2,6-Dihydroxyphenylacetate; Phenylacetic acid; 3-(3-Hydroxyphenyl)propanoic acid; cis-3-(Carboxy-ethyl)-3,5-cyclo-hexadiene-1,2-diol; trans-3-Hydroxycinnamate; cis-3-(3-Carboxyethenyl)-3,5-cyclohexadiene-1,2-diol; trans-2,3-Dihydroxycinnamate; 2-Hydroxy-6-ketononatrienedioate; 5-Carboxy-2-pentenoyl-CoA; (3S)-3-Hydroxyadipyl-CoA; Phenylglyoxylyl-CoA; 3-Oxo-5,6-dehydrosuberyl-CoA; 3-Oxo-5,6-dehydrosuberyl-CoA semialdehyde; 2-Oxepin-2(3H)-ylideneacetyl-CoA; 2-(1,2-Epoxy-1,2-dihydrophenyl)acetyl-CoA

This pathway is Phenylalanine metabolism - Melampsora larici-populina.
KEGG pathway mlr00360
Class: Metabolism > Amino acid metabolism

## Related pathways
Glycolysis / Gluconeogenesis; Citrate cycle (TCA cycle); Tyrosine metabolism; Phenylalanine, tyrosine and tryptophan biosynthesis
